Organism: Halobacillus locisalis. Proteins placed by automatic annotation (unreviewed entries).

Sub-pathway: propanoate from L-threonine
Step 1 of 4: threonine ammonia-lyase (EC 4.3.1.19). Genes: ilvA (H0266_05925, A0A838CRF2)
  L-threonine = 2-oxobutanoate + NH4(+) [RHEA:22108]

Pathway: L-threonine degradation via propanoate pathway (amino-acid degradation) in Halobacillus locisalis.
